# Vesicle trafficking > post-Golgi trafficking > clathrin coated vesicle (CCV) machinery > AP-2 cargo adaptor complex > large subunit alpha (AP2A)

Organism: Spirodela polyrhiza
Source: MapMan bin assignment (PLAZA 5.0)

Genes assigned to this bin (1):
- Spipo2G0020200

Identifier: 22.3.1.3.1
Parent bin: Vesicle trafficking > post-Golgi trafficking > clathrin coated vesicle (CCV) machinery > AP-2 cargo adaptor complex
